A KEGG organism pathway
Organism: Alkalicella caledoniensis (Prokaryotes > Bacteria > Clostridia > Alkalicella)
Derived from the reference map by orthology, which does not show that the pathway is active here.

[Reactions]
* D-Ornithine <=> (2R,4S)-2,4-Diaminopentanoate (R02461, EC 5.4.3.5). Catalysed by D-ornithine 4,5-aminomutase subunit beta: HYG86_08055; D-ornithine 4,5-aminomutase subunit alpha: HYG86_08060.
* (2R,4S)-2,4-Diaminopentanoate <=> 2-Amino-4-oxopentanoic acid. (2R,4S)-2,4-Diaminopentanoate + H2O + NAD+ <=> 2-Amino-4-oxopentanoic acid + Ammonia + NADH + H+ (R04200, EC 1.4.1.12, 1.4.1.26). Catalysed by 2,4-diaminopentanoate dehydrogenase: HYG86_08075.
* (2R,4S)-2,4-Diaminopentanoate <=> 2-Amino-4-oxopentanoic acid. (2R,4S)-2,4-Diaminopentanoate + NADP+ + H2O <=> 2-Amino-4-oxopentanoic acid + NADPH + Ammonia + H+ (R04201, EC 1.4.1.12). Catalysed by 2,4-diaminopentanoate dehydrogenase: HYG86_08075.
* L-Alanine <=> D-Alanine (R00401, EC 5.1.1.1). Catalysed by alanine racemase: alr (HYG86_07140).
* D-Alanine => D-Alanyl-D-alanine. ATP + 2 D-Alanine <=> ADP + Orthophosphate + D-Alanyl-D-alanine (R01150, EC 6.3.2.4). Catalysed by D-alanine-D-alanine ligase: HYG86_15810, HYG86_02875.
* L-Aspartate <=> D-Aspartate (R00491, EC 5.1.1.13). Catalysed by aspartate racemase: HYG86_16425.
* D-Glutamine => D-Glutamate. D-Glutamine + H2O <=> D-Glutamate + Ammonia (R01579, EC 3.5.1.2). Catalysed by glutaminase: glsA (HYG86_12950); phosphoribosylformylglycinamidine synthase subunit PurQ / glutaminase: purQ (HYG86_10985).
* D-Glutamate => UDP-N-acetylmuramoyl-L-alanyl-D-glutamate. ATP + UDP-N-acetylmuramoyl-L-alanine + D-Glutamate <=> ADP + Orthophosphate + UDP-N-acetylmuramoyl-L-alanyl-D-glutamate (R02783, EC 6.3.2.9). Catalysed by UDP-N-acetylmuramoylalanine--D-glutamate ligase: HYG86_16760.
* N-Acetyl-D-glutamate <=> N-Acetyl-L-glutamate (R13097, EC 5.1.1.25). Catalysed by L-Ala-D/L-Glu epimerase / N-acetyl-D-glutamate racemase: HYG86_02710.
* L-Glutamate <=> D-Glutamate (R00260, EC 5.1.1.3). Catalysed by glutamate racemase: HYG86_02395.
* L-Ornithine <=> D-Ornithine (R00672, EC 5.1.1.12). Catalysed by ornithine racemase: HYG86_08045.
* D-Cysteine => Pyruvate. D-Cysteine + H2O <=> Hydrogen sulfide + Ammonia + Pyruvate (R01874, EC 4.4.1.15). Catalysed by D-cysteine desulfhydrase: HYG86_18080.
* D-Proline => 5-Aminopentanoate. 5-Aminopentanoate <=> D-Proline (R02825, EC 1.4.1.12). Catalysed by 2,4-diaminopentanoate dehydrogenase: HYG86_08075.
* LL-2,6-Diaminoheptanedioate <=> meso-2,6-Diaminoheptanedioate (R02735, EC 5.1.1.7). Catalysed by diaminopimelate epimerase: HYG86_06875, HYG86_01030.
* meso-2,6-Diaminoheptanedioate => L-Lysine. meso-2,6-Diaminoheptanedioate <=> L-Lysine + CO2 (R00451, EC 4.1.1.20). Catalysed by diaminopimelate decarboxylase: lysA (HYG86_07560).
* D-Lysine <=> (2R,5S)-2,5-Diaminohexanoate (R02852, EC 5.4.3.3). Catalysed by beta-lysine 5,6-aminomutase alpha subunit: HYG86_10315; beta-lysine 5,6-aminomutase beta subunit: HYG86_10320.
* (2R,5S)-2,5-Diaminohexanoate => 2-Amino-5-oxohexanoate. (2R,5S)-2,5-Diaminohexanoate + H2O + NAD+ <=> 2-Amino-5-oxohexanoate + Ammonia + NADH + H+ (R04687, EC 1.4.1.12). Catalysed by 2,4-diaminopentanoate dehydrogenase: HYG86_08075.
* (2R,5S)-2,5-Diaminohexanoate => 2-Amino-5-oxohexanoate. (2R,5S)-2,5-Diaminohexanoate + H2O + NADP+ <=> 2-Amino-5-oxohexanoate + Ammonia + NADPH + H+ (R04688, EC 1.4.1.12). Catalysed by 2,4-diaminopentanoate dehydrogenase: HYG86_08075.

Name of this pathway: D-Amino acid metabolism - Alkalicella caledoniensis
KEGG pathway acae00470
Class: Metabolism > Metabolism of other amino acids
